# Acarbose and validamycin biosynthesis - Bacillus rugosus
KEGG pathway bry00525
Organism: Bacillus rugosus (Prokaryotes > Bacteria > Bacilli > Bacillus)
Genes are placed on KEGG's reference pathway by orthology. The organism may not use every step.
Class: Metabolism > Biosynthesis of other secondary metabolites

## Reactions
* D-Glucose 1-phosphate => dTDP-glucose. dTTP + D-Glucose 1-phosphate <=> Diphosphate + dTDP-glucose (R02328, EC 2.7.7.24). Catalysed by glucose-1-phosphate thymidylyltransferase: M0696_19220.
* dTDP-glucose => dTDP-4-oxo-6-deoxy-D-glucose. dTDP-glucose <=> dTDP-4-oxo-6-deoxy-D-glucose + H2O (R06513, EC 4.2.1.46). Catalysed by dTDP-glucose 4,6-dehydratase: rfbB (M0696_19215).
